5-phospho-alpha-D-ribose 1-diphosphate biosynthesis in Marinobacter vulgaris

Class: Metabolic intermediate biosynthesis. Proteins placed by automatic annotation (unreviewed entries).

Sub-pathway: 5-phospho-alpha-D-ribose 1-diphosphate from D-ribose 5-phosphate (route I)
Step 1 of 1: ribose-phosphate diphosphokinase (EC 2.7.6.1). Genes: prs (DIT71_11870, A0A2V3ZJB9)
  D-ribose 5-phosphate + ATP = 5-phospho-alpha-D-ribose 1-diphosphate + AMP + H(+) [RHEA:15609]
